Toluene degradation in Kosakonia quasisacchari
Subsystem of 2529380.3 (emmamglass/ProbioticsAndWomensHealth), a genome-scale metabolic model of Kosakonia quasisacchari. It holds 3 reactions and 4 genes.
The model file names no subsystems; reactions are grouped by the subsystem or pathway that their identifiers have in BiGG, VMH, KEGG or MetaCyc, so a group may be only a fragment of its pathway.
Identifiers like ksa:C813_14390 are KEGG genes, often of other species, which seem to stand in for this genome's matching genes.

1. toluene, ferredoxin:oxygen oxidoreductase, EC 1.14.13.-, 1.14.15.-
   Phenylcarbinol + H2O + Oxidizedferredoxin <=> Toluol + O2 + 2 H+ + Reducedferredoxin  (cytosol)
   Genes: ag:AAA26027

2. Dienelactone Hydrolase, EC 3.1.1.45
   2-Chloro-5-methyl-cis-dienelactone + H2O <=> 2-Chloro-5-methylmaleylacetate + H+  (cytosol)
   Genes: ksa:C813_14390 or enr:H650_11470 or dpg:DESPIGER_0862

3. Dienelactone Hydrolase, EC 3.1.1.45
   3-Chloro-2-methylmaleylacetate + H+ => 3-Chloro-2-methyldienelactone + H2O  (cytosol)
   Genes: ksa:C813_14390 or enr:H650_11470 or dpg:DESPIGER_0862